Organism: Nestor notabilis. Proteins placed by automatic annotation (unreviewed entries).

Sub-pathway: dUMP from dCTP (dUTP route)
Step 2 of 2: dUTP diphosphatase (EC 3.6.1.23). Genes: N333_05556 (A0A091SAM6)
  dUTP + H2O = dUMP + diphosphate + H(+) [RHEA:10248]

Pathway: dUMP biosynthesis (pyrimidine metabolism) in Nestor notabilis.
